KBase model GCF_000327485.1: Lysine biosynthesis
Organism: Methanoregula formicica SMSP
6 reactions and 2 genes.
The model file names no subsystems; reactions are grouped by the subsystem or pathway that their identifiers have in BiGG, VMH, KEGG or MetaCyc, so a group may be only a fragment of its pathway.

1. LL-2,6-Diaminoheptanedioate 2-epimerase (rxn01974_c0), EC 5.1.1.7
   LL-2,6-Diaminopimelate ⇌ meso-2,6-Diaminopimelate  (cytosol)
   Genes: dapF [METFOR_RS01090]

2. meso-2,6-diaminoheptanedioate carboxy-lyase (L-lysine-forming) (rxn00313_c0), EC 4.1.1.20
   H+ + meso-2,6-Diaminopimelate → CO2 + L-Lysine  (cytosol)
   Genes: METFOR_RS01085

3. UDP-N-acetylmuramoyl-L-alanyl-D-glutamate:(L)-meso-2,6-diaminoheptanedioate gamma-ligase (ADP-forming) (rxn02011_c0), EC 6.3.2.13
   ATP + meso-2,6-Diaminopimelate + UDP-N-acetylmuramoyl-L-alanyl-D-glutamate → ADP + Phosphate + H+ + UDP-N-acetylmuramoyl-L-alanyl-D-gamma-glutamyl-meso-2-6-diaminopimelate  (cytosol)

4. UDP-N-acetylmuramoyl-L-alanyl-D-glutamyl-meso-2,6-diaminoheptanedioate:D-alanyl-D-alanine ligase(ADP-forming) (rxn03164_c0), EC 6.3.2.10, 6.3.2.15
   ATP + Ala-Ala + UDP-N-acetylmuramoyl-L-alanyl-D-gamma-glutamyl-meso-2-6-diaminopimelate → ADP + Phosphate + H+ + UDP-N-acetylmuramoyl-L-alanyl-D-glutamyl-6-carboxy-L-lysyl-D-alanyl- D-alanine  (cytosol)

5. rxn03012 (rxn03012_c0), EC 3.5.99.-
   L-2-Amino-6-oxopimelate → H2O + H+ + tetrahydrodipicolinate  (cytosol)

6. 2,3,4,5-Tetrahydrodipicolinate:NADP+ oxidoreductase (rxn02929_c0), EC 1.3.1.26
   NADPH + H+ + Dihydrodipicolinate → NADP + tetrahydrodipicolinate  (cytosol)